A KEGG organism pathway
Organism: Momordica charantia (bitter melon) (Eukaryotes > Plants > Eudicots > Cucumber family)
Genes are placed on KEGG's reference pathway by orthology. The organism may not use every step.

Reaction sequence 1
1. Pimeloyl-[acyl-carrier protein] => 8-Amino-7-oxononanoate. Pimeloyl-[acyl-carrier protein] + L-Alanine <=> 8-Amino-7-oxononanoate + Acyl-carrier protein + CO2 (R10124, EC 2.3.1.47). Catalysed by 8-amino-7-oxononanoate synthase: BIOF (111024219).
2. New starting compound: Pimeloyl-CoA => 8-Amino-7-oxononanoate. Pimeloyl-CoA + L-Alanine <=> 8-Amino-7-oxononanoate + CoA + CO2 (R03210, EC 2.3.1.47). Catalysed by 8-amino-7-oxononanoate synthase: BIOF.
3. 8-Amino-7-oxononanoate => 7,8-Diaminononanoate. S-Adenosyl-L-methionine + 8-Amino-7-oxononanoate <=> S-Adenosyl-4-methylthio-2-oxobutanoate + 7,8-Diaminononanoate (R03231, EC 2.6.1.62). Catalysed by bifunctional dethiobiotin synthetase / spermidine---8-amino-7-oxononanoate transaminase: BIO1 (111007086).
4. 7,8-Diaminononanoate => Dethiobiotin. ATP + 7,8-Diaminononanoate + CO2 <=> ADP + Orthophosphate + Dethiobiotin (R03182, EC 6.3.3.3). Catalysed by bifunctional dethiobiotin synthetase / spermidine---8-amino-7-oxononanoate transaminase: BIO1.
5. Dethiobiotin => Biotin. Dethiobiotin + Sulfur donor + 2 S-Adenosyl-L-methionine + 2 e- + 2 H+ <=> Biotin + 2 L-Methionine + 2 5'-Deoxyadenosine (R01078, EC 2.8.1.6). Catalysed by biotin synthase: BIO2 (111018547).

Reaction sequence 2 (genes listed for only part of it)
1. Malonyl-[acyl-carrier protein] => Malonyl-[acp] methyl ester. Reaction R09543. No gene is listed for this step.
2. Malonyl-[acp] methyl ester => 3-Ketoglutaryl-[acp] methyl ester. Malonyl-[acp] methyl ester + Malonyl-[acyl-carrier protein] <=> 3-Ketoglutaryl-[acp] methyl ester + CO2 + Acyl-carrier protein (R10115, EC 2.3.1.179). Catalysed by 3-oxoacyl-[acyl-carrier-protein] synthase II: KASI (111010743), 111016524, 111018117, 111021861.
3. 3-Ketoglutaryl-[acp] methyl ester => 3-Hydroxyglutaryl-[acp] methyl ester. 3-Ketoglutaryl-[acp] methyl ester + NADPH + H+ <=> 3-Hydroxyglutaryl-[acp] methyl ester + NADP+ (R10116, EC 1.1.1.100). Catalysed by 3-oxoacyl-[acyl-carrier protein] reductase: 111004877, 111022892.
4. 3-Hydroxyglutaryl-[acp] methyl ester => Enoylglutaryl-[acp] methyl ester. 3-Hydroxyglutaryl-[acp] methyl ester <=> Enoylglutaryl-[acp] methyl ester + H2O (R10117, EC 4.2.1.59). Catalysed by 3-hydroxyacyl-[acyl-carrier-protein] dehydratase: 111008425.
5. Enoylglutaryl-[acp] methyl ester => Glutaryl-[acp] methyl ester. Enoylglutaryl-[acp] methyl ester + NADPH + H+ <=> Glutaryl-[acp] methyl ester + NADP+ (R10118, EC 1.3.1.10). Catalysed by enoyl-[acyl-carrier protein] reductase I: 111021238, 111021451.
6. Glutaryl-[acp] methyl ester => 3-Ketopimeloyl-[acp] methyl ester. Glutaryl-[acp] methyl ester + Malonyl-[acyl-carrier protein] <=> 3-Ketopimeloyl-[acp] methyl ester + CO2 + Acyl-carrier protein (R10119, EC 2.3.1.179). Catalysed by 3-oxoacyl-[acyl-carrier-protein] synthase II: KASI, 111016524, 111018117, 111021861.
7. 3-Ketopimeloyl-[acp] methyl ester => 3-Hydroxypimeloyl-[acp] methyl ester. 3-Ketopimeloyl-[acp] methyl ester + NADPH + H+ <=> 3-Hydroxypimeloyl-[acp] methyl ester + NADP+ (R10120, EC 1.1.1.100). Catalysed by 3-oxoacyl-[acyl-carrier protein] reductase: 111004877, 111022892.
8. 3-Hydroxypimeloyl-[acp] methyl ester => Enoylpimeloyl-[acp] methyl ester. 3-Hydroxypimeloyl-[acp] methyl ester <=> Enoylpimeloyl-[acp] methyl ester + H2O (R10121, EC 4.2.1.59). Catalysed by 3-hydroxyacyl-[acyl-carrier-protein] dehydratase: 111008425.
9. Enoylpimeloyl-[acp] methyl ester => Pimeloyl-[acyl-carrier protein] methyl ester. Enoylpimeloyl-[acp] methyl ester + NADPH + H+ <=> Pimeloyl-[acyl-carrier protein] methyl ester + NADP+ (R10122, EC 1.3.1.10). Catalysed by enoyl-[acyl-carrier protein] reductase I: 111021238, 111021451.
10. Pimeloyl-[acyl-carrier protein] methyl ester => Pimeloyl-[acyl-carrier protein]. Reaction R09725. No gene is listed for this step.

Further reactions
* 8-Amino-7-(carboxyamino)nonanoate => Dethiobiotin. 8-Amino-7-(carboxyamino)nonanoate + ATP <=> Dethiobiotin + ADP + Orthophosphate (R12934, EC 6.3.3.3). Catalysed by bifunctional dethiobiotin synthetase / spermidine---8-amino-7-oxononanoate transaminase: BIO1.
* 8-Amino-7-oxononanoate => 7,8-Diaminononanoate. Spermidine + 8-Amino-7-oxononanoate <=> N-(3-Aminopropyl)-4-aminobutanal + 7,8-Diaminononanoate (R13517, EC 2.6.1.127). Catalysed by bifunctional dethiobiotin synthetase / spermidine---8-amino-7-oxononanoate transaminase: BIO1.
* Biotin => Biotinyl-5'-AMP. ATP + Biotin <=> Diphosphate + Biotinyl-5'-AMP (R01074, EC 6.3.4.10, 6.3.4.11, 6.3.4.15, 6.3.4.9). Catalysed by biotin---protein ligase: 111011837.
* Biotinyl-5'-AMP => Holo-[carboxylase]. Biotinyl-5'-AMP + Apo-[carboxylase] <=> AMP + Holo-[carboxylase] (R05145, EC 6.3.4.10, 6.3.4.11, 6.3.4.15, 6.3.4.9). Catalysed by biotin---protein ligase: 111011837.

Compounds on the reference map, across all species
L-Lysine; Urea; Biotin; 7,8-Diaminononanoate; Pimeloyl-CoA; 8-Amino-7-oxononanoate; Malonyl-[acyl-carrier protein]; Biotinyl-CoA; Dethiobiotin; Pimelate; Biocytin; Biotinyl-5'-AMP; Holo-[carboxylase]; Malonyl-[acp] methyl ester; Pimeloyl-[acyl-carrier protein]; Pimeloyl-[acyl-carrier protein] methyl ester; 3-Ketoglutaryl-[acp] methyl ester; 3-Hydroxyglutaryl-[acp] methyl ester; Enoylglutaryl-[acp] methyl ester; Glutaryl-[acp] methyl ester; 3-Ketopimeloyl-[acp] methyl ester; 3-Hydroxypimeloyl-[acp] methyl ester; Enoylpimeloyl-[acp] methyl ester; Bisnorbiotin; Tetranorbiotin; Biotin sulfoxide; Biotin sulfone; Long-chain acyl-[acyl-carrier protein]; 8-Amino-7-(carboxyamino)nonanoate

This pathway is Biotin metabolism - Momordica charantia (bitter melon).
KEGG pathway mcha00780
Class: Metabolism > Metabolism of cofactors and vitamins

Biotin (vitamin H or vitamin B7) is the essential cofactor of biotin-dependent carboxylases, such as pyruvate carboxylase and acetyl-CoA carboxylase. Mammals cannot synthesize biotin, while in bacteria, fungi, and plants it is synthesized from pimelate thioester through different pathways. In E. coli and many organisms, pimelate thioester is derived from malonyl-ACP. The pathway starts with the methylation to malonyl-ACP methyl ester, followed by the fatty acid chain elongation cycle to form pimeloyl-ACP methyl ester, which is then demethylated to form pimeloyl-ACP. Pimeloyl-ACP is converted to biotin through the final four steps in the biotin bicyclic ring assembly, which are conserved among biotin-producing organisms. In B. subtilis, biotin is derived from pimeloyl-ACP formed by oxidative cleavage of long-chain acyl-ACPs. Some bacteria synthesize biotin from pimeloyl-CoA derived from pimelate. Biotin is covalently attached to biotin-dependent carboxylase by biotin protein ligase, also known as holocarboxylase synthase in mammals, to form an active holocarboxylase. After degradation of the biotinylated carboxylase into biocytin, it is further degraded by biotinidase to release free biotin, which is recycled in holocarboxylase synthesis. Biotin is catabolized by beta-oxidation of the valeric acid side chain or oxidation of sulfur in the heterocyclic ring.

Modules complete in this genome
* Biotin biosynthesis, pimeloyl-ACP/CoA => biotin (M00123)

Related pathways
* Fatty acid biosynthesis; Lysine degradation; Tropane, piperidine and pyridine alkaloid biosynthesis
